Organism: Tessaracoccus bendigoensis DSM 12906. Proteins placed by automatic annotation (unreviewed entries).

Sub-pathway: 5-phospho-alpha-D-ribose 1-diphosphate from D-ribose 5-phosphate (route I)
Step 1 of 1: ribose-phosphate diphosphokinase (EC 2.7.6.1). Genes: prs (SAMN02745244_02178, A0A1M6I5K0)
  D-ribose 5-phosphate + ATP = 5-phospho-alpha-D-ribose 1-diphosphate + AMP + H(+) [RHEA:15609]

Pathway: 5-phospho-alpha-D-ribose 1-diphosphate biosynthesis (metabolic intermediate biosynthesis) in Tessaracoccus bendigoensis DSM 12906.
